MapMan bin: Cellular respiration > oxidative phosphorylation > NADH dehydrogenase complex > assembly > assembly factor (NDUFAF7)
Species: Lotus japonicus
Database: MapMan bin assignment (MapMan store resource 543)
Identifier: 2.4.1.5.8
Parent bin: Cellular respiration > oxidative phosphorylation > NADH dehydrogenase complex > assembly

Genes assigned to this bin (1):
- lotjagi3g1v0530300
